L-valine biosynthesis in Iocasia frigidifontis

Class: Amino-acid biosynthesis. Proteins placed by automatic annotation (unreviewed entries).

Sub-pathway: L-valine from pyruvate
Step 1 of 4: acetolactate synthase (EC 2.2.1.6). Genes: ilvB (GM661_01195, A0A8A7KEN5), ilvN (GM661_16255, A0A8A7KHY5), ilvB (GM661_16260, A0A8A7KIJ0)
  2 pyruvate + H(+) = (2S)-2-acetolactate + CO2 [RHEA:25249]
Step 2 of 4: ketol-acid reductoisomerase (NADP(+)) (EC 1.1.1.86); ketol-acid reductoisomerase [NAD(P)(+)] (EC 1.1.1.383). Genes: ilvC (GM661_16250, A0A8A7KKM3)
  (2R)-2,3-dihydroxy-3-methylbutanoate + NADP(+) = (2S)-2-acetolactate + NADPH + H(+) [RHEA:22068]
  (2R,3R)-2,3-dihydroxy-3-methylpentanoate + NADP(+) = (S)-2-ethyl-2-hydroxy-3-oxobutanoate + NADPH + H(+) [RHEA:13493]
Step 3 of 4: dihydroxy-acid dehydratase (EC 4.2.1.9). Genes: ilvD (GM661_04860, A0A8A7K6F6)
  (2R,3R)-2,3-dihydroxy-3-methylpentanoate = (S)-3-methyl-2-oxopentanoate + H2O [RHEA:27694]
  (2R)-2,3-dihydroxy-3-methylbutanoate = 3-methyl-2-oxobutanoate + H2O [RHEA:24809]
Step 4 of 4: branched-chain-amino-acid transaminase (EC 2.6.1.42). Genes: GM661_11040 (A0A8A7KJG5)
  L-leucine + 2-oxoglutarate = 4-methyl-2-oxopentanoate + L-glutamate [RHEA:18321]
  L-valine + 2-oxoglutarate = 3-methyl-2-oxobutanoate + L-glutamate [RHEA:24813]
  L-isoleucine + 2-oxoglutarate = (S)-3-methyl-2-oxopentanoate + L-glutamate [RHEA:24801]
